Organism: Oryza sativa Japonica Group
Source: PlantRegMap

Genes with the motif in their promoter (462):
LOC_Os04g38480, LOC_Os12g29100, LOC_Os07g26350, LOC_Os11g29470, LOC_Os02g38890, LOC_Os06g40580, LOC_Os11g03370, LOC_Os01g64930, LOC_Os01g55490, LOC_Os10g41270, LOC_Os05g51450, LOC_Os03g36030, LOC_Os02g47950, LOC_Os06g20900, LOC_Os01g59180, LOC_Os01g47100, LOC_Os11g22290, LOC_Os08g03810, LOC_Os09g15310, LOC_Os07g16930, LOC_Os11g35800, LOC_Os08g04110, LOC_Os07g30730, LOC_Os07g33660, LOC_Os05g16270,
LOC_Os05g22260, LOC_Os08g19860, LOC_Os07g08920, LOC_Os09g27180, LOC_Os04g21170, LOC_Os08g23010, LOC_Os07g26700, LOC_Os04g46370, LOC_Os03g52500, LOC_Os03g29584, LOC_Os11g35920, LOC_Os01g11300, LOC_Os01g63120, LOC_Os10g06130, LOC_Os06g29260, LOC_Os03g34240, LOC_Os10g19290, LOC_Os08g14630, LOC_Os05g34460, LOC_Os02g18310, LOC_Os05g05990, LOC_Os04g22960, LOC_Os01g70830, LOC_Os01g58480, LOC_Os06g49810,
LOC_Os12g12020, LOC_Os06g27610, LOC_Os02g39884, LOC_Os11g46090, LOC_Os03g56250, LOC_Os05g14060, NAC077, LOC_Os06g03340, LOC_Os05g01002, LOC_Os12g11520, LOC_Os01g68640, LOC_Os05g27770, LOC_Os10g07598, LOC_Os10g40650, LOC_Os12g41640, LOC_Os06g23860, LOC_Os01g32990, LOC_Os12g14400, LOC_Os04g24350, LOC_Os06g34090, LOC_Os11g01690, LOC_Os03g03370, LOC_Os09g21650, LOC_Os01g71140, LOC_Os02g05170,
LOC_Os05g12350, LOC_Os12g06140, LOC_Os11g06800, LOC_Os07g01140, LOC_Os05g41210, LOC_Os07g24990, LOC_Os07g11490, LOC_Os04g17410, LOC_Os06g39120, LOC_Os06g31160, LOC_Os12g13250, LOC_Os04g32640, LOC_Os03g07960, LOC_Os12g23130, LOC_Os03g50030, LOC_Os05g01510, LOC_Os01g59730, LOC_Os04g46380, LOC_Os06g46180, LOC_Os07g45280, LOC_Os11g01700, LOC_Os04g45560, LOC_Os08g09080, LOC_Os03g45450, LOC_Os11g37130,
LOC_Os03g09060, LOC_Os06g01410, LOC_Os03g09280, LOC_Os05g13910, LOC_Os12g36260, LOC_Os08g38730, LOC_Os04g06580, LOC_Os06g39980, LOC_Os09g20640, LOC_Os12g07820, LOC_Os04g55030, LOC_Os09g18090, LOC_Os02g22540, LOC_Os07g13190, LOC_Os05g10960, LOC_Os01g03620, LOC_Os04g47410, LOC_Os05g19060, LOC_Os02g16590, LOC_Os02g48930, LOC_Os08g31360, LOC_Os12g08300, LOC_Os05g07180, LOC_Os03g32790, LOC_Os08g10700,
LOC_Os11g06990, LOC_Os02g28680, LOC_Os07g39020, LOC_Os02g50220, LOC_Os01g46932, LOC_Os10g19190, LOC_Os04g46970, LOC_Os03g32360, LOC_Os03g49650, LOC_Os10g24710, LOC_Os12g30660, LOC_Os04g47960, LOC_Os04g19510, LOC_Os05g44270, LOC_Os10g40020, LOC_Os02g41830, LOC_Os03g36380, LOC_Os04g16680, LOC_Os04g30490, LOC_Os08g40540, LOC_Os09g19560, LOC_Os03g23890, LOC_Os11g20480, LOC_Os12g16640, LOC_Os03g56500,
LOC_Os06g12250, LOC_Os04g06440, LOC_Os05g05890, LOC_Os04g49240, LOC_Os02g22520, LOC_Os04g37550, LOC_Os04g55110, LOC_Os01g17180, LOC_Os11g46210, LOC_Os02g07210, LOC_Os01g14920, LOC_Os08g12140, LOC_Os03g22740, LOC_Os07g14590, LOC_Os02g04110, LOC_Os02g08070, LOC_Os01g37410, LOC_Os09g29810, LOC_Os09g01350, LOC_Os02g17320, LOC_Os01g44320, LOC_Os02g53140, LOC_Os01g49280, LOC_Os05g26070, LOC_Os10g33570,
LOC_Os01g08814, LOC_Os01g50010, LOC_Os01g43380, LOC_Os03g31200, LOC_Os10g17540, LOC_Os10g12450, LOC_Os04g34950, LOC_Os12g03370, LOC_Os08g11030, LOC_Os06g45000, LOC_Os01g37390, LOC_Os01g55270, LOC_Os01g29190, LOC_Os09g10500, LOC_Os10g04674, LOC_Os10g07584, LOC_Os02g55550, LOC_Os09g25450, LOC_Os07g13760, LOC_Os05g01200, LOC_Os06g35524, LOC_Os01g50090, LOC_Os01g60290, LOC_Os10g03300, LOC_Os10g02950,
LOC_Os09g10300, LOC_Os09g15050, LOC_Os04g10120, LOC_Os07g09310, LOC_Os09g27300, LOC_Os06g22390, LOC_Os05g10770, LOC_Os03g59790, ChrSy.fgenesh.gene.38, LOC_Os01g39950, LOC_Os03g05660, LOC_Os01g16380, LOC_Os03g13520, LOC_Os11g14600, LOC_Os04g13230, LOC_Os07g39380, LOC_Os01g12080, LOC_Os01g02884, LOC_Os09g14520, LOC_Os01g64920, LOC_Os04g13940, LOC_Os06g42300, LOC_Os02g12110, LOC_Os04g10724, LOC_Os01g06800,
LOC_Os04g47400, LOC_Os01g31210, LOC_Os03g29140, LOC_Os04g35910, LOC_Os02g03440, LOC_Os08g39910, LOC_Os10g31220, LOC_Os02g09930, LOC_Os03g31190, LOC_Os05g14810, LOC_Os05g05210, LOC_Os07g34900, LOC_Os03g33230, LOC_Os01g72550, LOC_Os05g15810, LOC_Os01g55660, LOC_Os03g02500, LOC_Os03g35390, LOC_Os12g04910, LOC_Os03g37450, LOC_Os03g49660, LOC_Os05g27400, LOC_Os07g39770, LOC_Os11g20520, LOC_Os08g10190,
LOC_Os09g18620, LOC_Os12g04800, LOC_Os10g34310, LOC_Os12g12410, LOC_Os03g46760, LOC_Os02g21680, LOC_Os05g04150, LOC_Os03g11080, LOC_Os12g36250, LOC_Os12g03304, LOC_Os11g19060, LOC_Os12g19870, LOC_Os11g35810, LOC_Os07g19530, LOC_Os12g19030, LOC_Os10g37468, LOC_Os05g25780, LOC_Os08g10790, LOC_Os10g28080, LOC_Os08g14180, LOC_Os07g07540, LOC_Os11g37440, LOC_Os02g53220, LOC_Os12g35670, LOC_Os01g18660,
LOC_Os12g33090, LOC_Os04g07450, LOC_Os01g59610, LOC_Os01g17190, LOC_Os02g21510, LOC_Os01g61070, LOC_Os12g05410, LOC_Os12g14850, LOC_Os12g19180, LOC_Os05g18700, LOC_Os12g10184, LOC_Os11g35780, LOC_Os07g38350, LOC_Os06g24190, LOC_Os02g06820, LOC_Os09g22160, LOC_Os11g23890, LOC_Os12g41350, LOC_Os01g70310, LOC_Os07g01520, LOC_Os01g34250, LOC_Os12g41080, LOC_Os10g30820, LOC_Os11g24530, LOC_Os07g26530,
LOC_Os02g36310, LOC_Os10g40620, LOC_Os09g08290, LOC_Os10g20450, LOC_Os01g58810, LOC_Os01g46820, LOC_Os01g05090, LOC_Os10g02960, LOC_Os04g24360, LOC_Os08g16310, LOC_Os07g20330, LOC_Os04g02100, LOC_Os09g16350, LOC_Os04g16140, LOC_Os02g05620, LOC_Os07g25680, LOC_Os03g41710, LOC_Os02g29770, LOC_Os03g27484, LOC_Os10g28665, LOC_Os05g12000, LOC_Os05g23010, LOC_Os03g31839, LOC_Os07g14250, LOC_Os06g42560,
LOC_Os02g19570, LOC_Os02g01640, LOC_Os02g28120, LOC_Os11g43980, LOC_Os01g28950, LOC_Os04g47460, LOC_Os05g05920, LOC_Os03g11860, ChrSy.fgenesh.gene.77, LOC_Os02g34840, LOC_Os09g35000, LOC_Os05g46560, LOC_Os09g21640, LOC_Os03g26990, LOC_Os12g22750, LOC_Os02g42780, LOC_Os02g34510, LOC_Os01g04814, LOC_Os08g33650, LOC_Os11g19260, LOC_Os08g01410, LOC_Os11g23236, LOC_Os03g22100, LOC_Os11g28340, LOC_Os06g05460,
LOC_Os07g45540, LOC_Os01g06820, LOC_Os01g09060, LOC_Os01g32920, LOC_Os04g18200, LOC_Os07g01460, LOC_Os10g08820, LOC_Os06g38360, LOC_Os05g30670, LOC_Os06g49260, LOC_Os02g01670, LOC_Os05g18520, LOC_Os07g31760, LOC_Os12g41110, LOC_Os04g32920, LOC_Os03g64300, LOC_Os05g05950, LOC_Os12g36100, LOC_Os04g58090, LOC_Os03g14050, LOC_Os12g14132, LOC_Os10g29470, LOC_Os02g47290, LOC_Os01g49930, LOC_Os04g28290,
LOC_Os03g11850, LOC_Os07g14060, LOC_Os11g28230, LOC_Os07g37670, LOC_Os01g65300, LOC_Os05g12310, LOC_Os11g46100, LOC_Os02g01970, LOC_Os11g08510, LOC_Os04g32890, LOC_Os10g30440, LOC_Os09g03830, LOC_Os02g47730, LOC_Os03g63880, LOC_Os02g48570, LOC_Os05g14670, LOC_Os09g28590, LOC_Os01g63460, LOC_Os04g24100, LOC_Os12g40480, LOC_Os11g47446, LOC_Os03g04560, LOC_Os11g13870, LOC_Os04g06388, LOC_Os06g27520,
LOC_Os05g40990, LOC_Os09g08450, LOC_Os12g41180, LOC_Os03g35360, LOC_Os08g21849, LOC_Os02g13060, LOC_Os07g40280, LOC_Os12g14140, LOC_Os05g41150, LOC_Os06g08360, LOC_Os04g36780, LOC_Os10g17050, LOC_Os02g40320, LOC_Os11g01710, LOC_Os05g32110, LOC_Os04g52680, LOC_Os07g39470, LOC_Os05g50640, LOC_Os02g02380, LOC_Os09g04060, LOC_Os02g47210, LOC_Os12g19290, LOC_Os10g03090, LOC_Os06g49270, LOC_Os07g35640,
LOC_Os09g29780, LOC_Os04g25670, LOC_Os02g27490, LOC_Os10g37620, LOC_Os10g26030, LOC_Os06g19040, LOC_Os10g08720, LOC_Os06g23210, LOC_Os03g26940, LOC_Os11g28250, LOC_Os06g29060, LOC_Os03g58340, LOC_Os02g50374, LOC_Os09g19850, LOC_Os02g42630, LOC_Os03g02040, LOC_Os07g22090, LOC_Os01g56910, LOC_Os12g15300, LOC_Os08g27840, LOC_Os08g23020, LOC_Os07g44950, LOC_Os06g47930, LOC_Os01g70220, LOC_Os12g18260,
LOC_Os03g60890, LOC_Os01g31780, LOC_Os08g27650, LOC_Os09g24550, LOC_Os09g37810, LOC_Os04g38970, LOC_Os10g34140, LOC_Os07g35200, LOC_Os09g03870, LOC_Os09g32450, LOC_Os11g29880, LOC_Os01g21200

Regulon: LOC_Os01g40670 targets
